flavin biosynthesis I (bacteria and plants)

Organism: Musa acuminata
Source: BananaCyc enzyme list, placed on PMN pathways by enzyme name (computationally predicted pathway/genome database)

Reaction steps:
1. 4 H2O + GTP => 3 H+ + 2 phosphate + 2,5-diamino-6-(5-phospho-D-ribosylamino)pyrimidin-4(3H)-one + formate (EC 3.5.4.25; GTP-CYCLOHYDRO-II-RXN)
   enzyme: GTP cyclohydrolase II, encoded by MA10_G24730, MA10_G24760, MA06_G32150, MA07_G12580, MA00_G02140
2. H+ + H2O + 2,5-diamino-6-(5-phospho-D-ribosylamino)pyrimidin-4(3H)-one => 5-amino-6-(5-phospho-D-ribosylamino)uracil + ammonium (EC 3.5.4.26; RIBOFLAVINSYNDEAM-RXN)
   enzyme: diaminohydroxyphosphoribosylaminopyrimidine deaminase, encoded by MA08_G11710, MA08_G30060, MA04_G38700
3. 5-amino-6-(5-phospho-D-ribosylamino)uracil + NADPH + H+ => 5-amino-6-(5-phospho-D-ribitylamino)uracil + NADP+ (EC 1.1.1.193; RIBOFLAVINSYNREDUC-RXN)
   enzyme: 5-amino-6-(5-phosphoribosylamino)uracil reductase, encoded by MA06_G08240
4. 5-amino-6-(5-phospho-D-ribitylamino)uracil + H2O => 5-amino-6-(D-ribitylamino)uracil + phosphate (EC 3.1.3.104; RIBOPHOSPHAT-RXN)
   enzyme: 5-amino-6-(5-phospho-D-ribitylamino)uracil phosphatase, encoded by MA10_G05160, MA05_G23040, MA01_G10720, MA03_G14610, MA07_G04520
5. D-ribulose 5-phosphate => H+ + formate + 1-deoxy-L-glycero-tetrulose 4-phosphate (EC 4.1.99.12; DIOHBUTANONEPSYN-RXN)
   enzyme: 3,4-dihydroxy-2-butanone-4-phosphate synthase, encoded by MA10_G24760, MA06_G32150
6. 5-amino-6-(D-ribitylamino)uracil + 1-deoxy-L-glycero-tetrulose 4-phosphate => H+ + 6,7-dimethyl-8-(1-D-ribityl)lumazine + phosphate + 2 H2O (EC 2.5.1.78; LUMAZINESYN-RXN)
   enzyme: 6,7-dimethyl-8-ribityllumazine synthase, encoded by MA10_G16400
   follows step 4
7. H+ + 2 6,7-dimethyl-8-(1-D-ribityl)lumazine => 5-amino-6-(D-ribitylamino)uracil + riboflavin (EC 2.5.1.9; RIBOFLAVIN-SYN-RXN)
   enzyme: riboflavin synthase, encoded by MA04_G08630
8. ATP + riboflavin => FMN + ADP + H+ (EC 2.7.1.26; RIBOFLAVINKIN-RXN)
   enzyme: riboflavin kinase, encoded by MA05_G22930, MA04_G10530, MA04_G23230, MA09_G20850
9. FMN + ATP + H+ <=> FAD + diphosphate (EC 2.7.7.2; FADSYN-RXN)
   enzyme: FMN adenylyltransferase, encoded by MA10_G07730, MA10_G09880, MA02_G06200

Genes (23): MA10_G24730, MA10_G24760, MA06_G32150, MA07_G12580, MA00_G02140, MA08_G11710, MA08_G30060, MA04_G38700, MA06_G08240, MA10_G05160, MA05_G23040, MA01_G10720, MA03_G14610, MA07_G04520, MA10_G16400, MA04_G08630, MA05_G22930, MA04_G10530, MA04_G23230, MA09_G20850, MA10_G07730, MA10_G09880, MA02_G06200

Identifier: RIBOSYN2-PWY
Synonyms: riboflavin, FMN and FAD biosynthesis; vitamin B2 biosynthesis
Pathway class: Flavin Biosynthesis
Evidence in the reference record: experimental

Summary (from the reference record of this pathway):
General background: Riboflavin (vitamin B2) is produced exclusively in microorganisms and plants and has to be taken up by humans through their diet. In addition, a large amount of riboflavin is manufactured biotechnically to satisfy the need for this vitamin in human and animal nutrition and as a food colorant [PMID 16010344]. Riboflavin is the precursor for the flavocoenzymes FMN and FAD which constitute essential cofactors in crucial life processes in all organisms such as electron transport, photosynthesis, fatty acid oxidation and vitamin metabolism [PMID 16183635]. About the pathway: The biosynthesis of riboflavin is fed by two branches and is built from one molecule of GTP and two molecules of ribulose 5-phosphate. The first committed step in the pathway is catalyzed by GTP cyclohydrolase II which is a bifunctional enzyme also expressing 3,4-dihydroxy-2-butanone 4-phosphate synthase activity. Therefore the enzyme catalyzes the first steps in both branches, i.e. the formation of the pyrimidine and of the carbohydrate from GTP and ribulose-5-phosphate, respectively [PMID 7642114] [PMID 10783978]. The deamination of the reaction product 2,5-diamino-6-ribosylamino-4(3H)-pyrimidinone 5'-phosphate to form 5-amino-6-ribosylamino-2,4(1H,3H)-pyrimidinedione 5'-phosphate is carried out by diaminohydroxyphosphoribosylaminopyrimidine deaminase which activity has been demonstrated in Arabidopsis thaliana [PMID 15208317]. The further metabolization to 5-amino-6-ribitylamino-2,4(1H,3H)-pyrimidinedione occurs by the consecutive action of a reductase and a phosphatase which both have not yet been identified in Arabidopsis. The condensation of that pyrimidine derivative with 3,4-dihydroxy-2-butanone-4-phosphate (from the ribulose 5-phosphate branch) to afford 6,7-dimethyl-8-ribityllumazine is carried out by 6,7-dimethyl-8-ribityllumazine (DMRL) synthase [PMID 10419541], an enzyme with a complex structure of 60 identical 16.5-kDa subunits [PMID 10595538]. The following dismutation of 6,7-dimethyl-8-ribityllumazine to form riboflavin is catalyzed by riboflavin synthase. The dismutation side-product 5-amino-6-ribitylamino-2,4(1H,3H)-pyrimidinedione is than recycled and fed back to the riboflavin biosynthetic route [PMID 15927885]. Beyond the scope of riboflavin biosynthesis the formation of the flavocoenzymes FMN and FAD is catalyzed by two phosphotransferases, i.e. riboflavin kinase and FMN adenylyltransferase, respectively. The former enzyme has been identified and characterized in Arabidopsis actually demonstrating the bifunctional nature of the enzyme as riboflavin synthase/FMN hydrolase [PMID 16183635].
